Clusters of the STRING functional association network
Organism: Caenorhabditis elegans

Mixed, incl. Cul3-RING ubiquitin ligase complex, and Protein of unknown function DUF829, TMEM53: srp-1, inso-1, F21C10.10, T10B11.6, W04C9.4
Mixed, incl. cAMP-dependent protein kinase activity, and Actin: D2092.4, F15G9.5, F42C5.9, F47F2.1, R11G1.6
Striated muscle myosin thick filament, and Striated muscle thin filament: C04F12.8, F15G9.1, gei-15, R31.2, mlp-1
Mixed, incl. Caenorhabditis serpentine receptor-like protein, class xa, and Epidermal growth factor-like domain.: F40F12.3, R10E11.5, srxa-10, T05G5.1, T05G5.4, ZK632.9
Mixed, incl. RNA-binding protein ZFP36-like, and Protein of unknown function DUF1258: C35D6.4, ccch-1, F59C12.3, K08B5.2, T25D1.2, pat-9, dct-13, rcor-1
Mostly uncharacterized, incl. Formate metabolic process, and Marvel domain: ttr-18, C15C7.5, C15H9.9, C23H3.2, C24A3.2, C39E9.8, C48E7.1, C49A1.10, C51E3.9, F09B9.4, F16B4.4, F26E4.3, F36F2.1, fipr-21, cnc-8, haly-1, F47B7.1, ttr-31, F59E11.5, K04G2.9, K08E7.8, K09G1.1, T01C8.2, T10G3.3, T12A2.1, T19D12.6, W06A7.2, oig-2, Y51H4A.7, Y57G11A.4, Y69E1A.5
Mostly uncharacterized, incl. Marvel domain, and Costars domain: C15H9.9, C23H3.2, C24A3.2, C48E7.1, C49A1.10, C51E3.9, F09B9.4, F26E4.3, F36F2.1, K04G2.9, K08E7.8, K09G1.1, T01C8.2, T10G3.3, T19D12.6, W06A7.2, oig-2, Y69E1A.5
Mostly uncharacterized, incl. Costars domain, and Phosphatidylethanolamine-binding protein: C15H9.9, C24A3.2, C49A1.10, C51E3.9, F09B9.4, F36F2.1, K08E7.8, T01C8.2, W06A7.2, oig-2, Y69E1A.5
Mixed, incl. Costars domain, and Phosphatidylethanolamine-binding protein: F36F2.1, K08E7.8, W06A7.2, oig-2, Y69E1A.5
Marvel domain, and Abnormal cell migration protein 18-like: C23H3.2, C48E7.1, K04G2.9, K09G1.1, T10G3.3
Mixed, incl. Formate metabolic process, and DOMON domain-containing protein FRRS1L: ttr-18, C15C7.5, C39E9.8, F16B4.4, fipr-21, cnc-8, haly-1, ttr-31, F59E11.5, T12A2.1, Y51H4A.7, Y57G11A.4
Mixed, incl. Transthyretin-like family: ttr-18, C39E9.8, F16B4.4, cnc-8, ttr-31
Formate metabolic process: C15C7.5, fipr-21, haly-1, T12A2.1, Y51H4A.7
Mostly uncharacterized, incl. CLN3 protein, and Lysosomal oligosaccharide catabolism: lmd-2, cpna-2, B0379.1, cdk-11.1, cln-3.2, C03H5.6, srxa-19, C11E4.6, C16E9.2, C24A1.3, C33G3.4, pqn-18, nex-4, fbxa-12, pqn-22, C49A9.3, C49A9.9, cyl-1, sul-3, cln-3.1, F07C6.2, sel-2, F17A9.5, F21C10.7, pqn-32, F37A4.6, efk-1, lmd-1, pqn-41, aman-1, H06I04.1, H20J04.6, hpo-11, pqn-52, R05H10.1, pqn-53, R10E8.8, T01G5.1, lgc-1, T06G6.3, ttr-23, pir-1, cgr-1, cutl-6, W04G5.9, W05F2.4, Y116A8C.30, Y48C3A.12, Y49F6B.8, Y53G8AL.1, pqn-87, cln-3.3, mig-15
Mostly uncharacterized, incl. CLN3 protein, and Lysosomal oligosaccharide catabolism: lmd-2, cdk-11.1, cln-3.2, srxa-19, C24A1.3, C33G3.4, fbxa-12, cyl-1, sul-3, cln-3.1, F07C6.2, sel-2, efk-1, lmd-1, aman-1, H20J04.6, hpo-11, T01G5.1, lgc-1, pir-1, cutl-6, W04G5.9, Y116A8C.30, Y48C3A.12, Y49F6B.8, cln-3.3, mig-15
Mixed, incl. CLN3 protein, and Lysosomal oligosaccharide catabolism: lmd-2, cdk-11.1, cln-3.2, srxa-19, C33G3.4, cyl-1, sul-3, cln-3.1, F07C6.2, lmd-1, aman-1, T01G5.1, lgc-1, pir-1, cutl-6, W04G5.9, Y116A8C.30, Y49F6B.8, cln-3.3
Mixed, incl. LysM and putative peptidoglycan-binding domain-containing protein 1-4, and Polynucleotide 5 dephosphorylation: lmd-2, srxa-19, F07C6.2, lmd-1, T01G5.1, lgc-1, pir-1, cutl-6, W04G5.9, Y116A8C.30, Y49F6B.8
Mixed, incl. Zona pellucida, ZP-C domain, and Protein of unknown function (DUF1265): srxa-19, F07C6.2, cutl-6, W04G5.9, Y116A8C.30, Y49F6B.8
CLN3 protein, and Lysosomal oligosaccharide catabolism: cln-3.2, C33G3.4, sul-3, cln-3.1, aman-1, cln-3.3
Mixed, incl. PH-BEACH domain, and Sel1-like repeats.: C24A1.3, sel-2, efk-1, hpo-11, mig-15
Mixed, incl. Protein of unknown function DUF272, and Prion: cpna-2, B0379.1, C03H5.6, C11E4.6, C16E9.2, pqn-18, nex-4, pqn-22, C49A9.3, C49A9.9, F17A9.5, F21C10.7, pqn-32, F37A4.6, pqn-41, H06I04.1, pqn-52, R05H10.1, pqn-53, R10E8.8, T06G6.3, ttr-23, cgr-1, Y53G8AL.1, pqn-87
Mostly uncharacterized, incl. Protein of unknown function DUF272, and Annexin: cpna-2, B0379.1, C03H5.6, C11E4.6, C16E9.2, nex-4, C49A9.3, C49A9.9, F17A9.5, F21C10.7, F37A4.6, H06I04.1, R05H10.1, R10E8.8, T06G6.3, cgr-1, Y53G8AL.1
Mixed, incl. Annexin, and BTB/POZ domain: B0379.1, C03H5.6, C11E4.6, C16E9.2, nex-4, F37A4.6, H06I04.1, R10E8.8, T06G6.3, Y53G8AL.1
Basal transcription factors, and Mediator complex: B0336.13, gtf-2F1, taf-3, taf-13, mdt-21, mdt-26, rgr-1, mdt-18, taf-5, mdt-31, sur-2, cdk-8, taf-11.3, dpy-22, taf-11.1, mnat-1, gtf-2E2, taf-7.1, cic-1, taf-10, let-19, taf-11.2, pqn-51, gtf-2H1, taf-4, mdt-11, T09A5.5, mdt-10, taf-9, gtf-2H2C, tbp-1, ttb-1, taf-1, taf-6.1, mdt-20, gtf-2A2, taf-7.2, mdt-17, taf-6.2, taf-2, gtf-2F2, cdk-7, cyh-1, xpd-1, let-49, gtf-2H5, Y56A3A.28, taf-12, mdt-6, mdt-8, xpb-1, mdt-19, Y73B3A.8, Y73F8A.24, gtf-2H3, taf-8, mdt-4, gtf-2E1, mdt-22
Mixed, incl. Forkhead associated domain, and F-box-like domain superfamily: B0379.1, F37A4.6, R10E8.8, T06G6.3, Y53G8AL.1
Basal transcription factors: B0336.13, gtf-2F1, taf-3, taf-13, taf-5, taf-11.3, taf-11.1, mnat-1, gtf-2E2, taf-7.1, taf-10, taf-11.2, pqn-51, gtf-2H1, taf-4, taf-9, gtf-2H2C, tbp-1, ttb-1, taf-1, taf-6.1, gtf-2A2, taf-7.2, taf-6.2, taf-2, gtf-2F2, cdk-7, cyh-1, xpd-1, gtf-2H5, taf-12, xpb-1, Y73B3A.8, Y73F8A.24, gtf-2H3, taf-8, gtf-2E1
Mixed, incl. Copine, C-terminal, and NADH:flavin oxidoreductase / NADH oxidase family: cpna-2, C49A9.3, F17A9.5, F21C10.7, R05H10.1
Mixed, incl. Zasp-like motif, and Tryptophan catabolism: pqn-22, pqn-41, pqn-52, pqn-53, pqn-87
Mixed, incl. Innexin, and Mitochondrial carrier protein: B0432.14, misc-1, C16D9.1, C16E9.1, C18H7.1, C32B5.13, inx-6, C41G7.9, C47E12.2, nhr-165, lys-9, abcx-1, tpra-1, F01G4.6, inx-14, F10C2.3, F25B4.7, che-7, F41D3.9, ptr-24, F52D10.2, F52E4.5, klf-3, K08B4.7, M03F8.5, cpi-2, R03G8.1, R03G8.3, R07E3.4, inx-5, inx-17, inx-16, T10H10.2, inx-10, T22F3.12, pgrn-1, inx-20, spp-9, ant-1.1, W01A8.2, W01A8.8, ant-1.2, inx-11, W04G5.7, Y37B11A.3, mltn-6, inx-21, inx-22, anoh-2, Y66D12A.8, Y71H2AM.10, Y71H2AM.3, lron-13, inx-13, cyn-17, ZK1225.1, inx-12, inx-8, inx-9
Mixed, incl. Innexin, and ADP transport: misc-1, C16D9.1, C32B5.13, inx-6, C41G7.9, C47E12.2, nhr-165, abcx-1, tpra-1, F01G4.6, inx-14, F10C2.3, F25B4.7, che-7, F41D3.9, F52D10.2, F52E4.5, K08B4.7, M03F8.5, R03G8.1, R03G8.3, R07E3.4, inx-5, inx-17, inx-16, inx-10, T22F3.12, pgrn-1, inx-20, ant-1.1, W01A8.2, ant-1.2, inx-11, W04G5.7, Y37B11A.3, mltn-6, inx-21, inx-22, Y66D12A.8, Y71H2AM.3, lron-13, inx-13, cyn-17, ZK1225.1, inx-12, inx-8, inx-9
Basal transcription factors: gtf-2F1, mnat-1, gtf-2E2, pqn-51, gtf-2H1, gtf-2H2C, tbp-1, ttb-1, gtf-2A2, gtf-2F2, cdk-7, cyh-1, xpd-1, xpb-1, Y73F8A.24, gtf-2H3, gtf-2E1
Mixed, incl. Innexin, and ADP transport: misc-1, C16D9.1, inx-6, C41G7.9, C47E12.2, nhr-165, abcx-1, tpra-1, F01G4.6, inx-14, F25B4.7, che-7, F52D10.2, F52E4.5, K08B4.7, M03F8.5, R03G8.1, R03G8.3, R07E3.4, inx-5, inx-17, inx-16, inx-10, T22F3.12, pgrn-1, inx-20, ant-1.1, W01A8.2, ant-1.2, inx-11, Y37B11A.3, mltn-6, inx-21, inx-22, Y66D12A.8, Y71H2AM.3, lron-13, inx-13, cyn-17, inx-12, inx-8, inx-9
Mixed, incl. Innexin, and ADP transport: misc-1, C16D9.1, inx-6, C41G7.9, C47E12.2, nhr-165, abcx-1, F01G4.6, inx-14, F25B4.7, che-7, K08B4.7, M03F8.5, R03G8.1, R03G8.3, R07E3.4, inx-5, inx-17, inx-16, inx-10, T22F3.12, pgrn-1, ant-1.1, W01A8.2, ant-1.2, Y37B11A.3, mltn-6, inx-21, inx-22, Y66D12A.8, Y71H2AM.3, lron-13, inx-13, cyn-17, inx-12, inx-8, inx-9
Mixed, incl. ADP transport, and Granulin: misc-1, C41G7.9, C47E12.2, F01G4.6, F25B4.7, R07E3.4, T22F3.12, pgrn-1, ant-1.1, ant-1.2, Y37B11A.3, mltn-6, Y66D12A.8, Y71H2AM.3, lron-13, cyn-17
Mixed, incl. ADP transport, and Granulin: C41G7.9, C47E12.2, F25B4.7, T22F3.12, pgrn-1, ant-1.1, ant-1.2, Y37B11A.3, mltn-6, Y66D12A.8, cyn-17
Mixed, incl. ADP transport, and Granulin: C47E12.2, F25B4.7, T22F3.12, pgrn-1, Y37B11A.3, Y66D12A.8
Transcription factor TFIIH holo complex, and Transcription factor TFIIE complex: mnat-1, gtf-2E2, gtf-2H1, gtf-2H2C, cdk-7, cyh-1, xpd-1, xpb-1, Y73F8A.24, gtf-2H3, gtf-2E1
Transcription factor TFIIH core complex, and Nucleotide-excision repair, DNA incision: gtf-2H1, gtf-2H2C, xpd-1, xpb-1, Y73F8A.24, gtf-2H3
Innexin, and Protein of unknown function (DUF229): inx-6, nhr-165, abcx-1, inx-14, che-7, M03F8.5, R03G8.1, R03G8.3, inx-5, inx-17, inx-16, inx-10, inx-21, inx-22, inx-13, inx-12, inx-8, inx-9
Innexin: inx-6, inx-14, che-7, M03F8.5, R03G8.1, inx-17, inx-16, inx-10, inx-21, inx-22, inx-8, inx-9
